Pathway: Glycine, serine and threonine metabolism - Citrobacter braakii
KEGG pathway cbra00260
Organism: Citrobacter braakii (Prokaryotes > Bacteria > Enterobacteria > Citrobacter)
Projected from a reference pathway through KEGG orthologs, so not all of it need apply to this organism.
Class: Metabolism > Amino acid metabolism

Serine is derived from 3-phospho-D-glycerate, an intermediate of glycolysis, and glycine is derived from serine. Threonine is an essential amino acid, which animals cannot synthesize. In bacteria and plants, threonine is derived from aspartate.

## Threonine biosynthesis, aspartate => homoserine => threonine (module M00018, complete in this genome)
Step 1: L-Aspartate => 4-Phospho-L-aspartate. ATP + L-Aspartate <=> ADP + 4-Phospho-L-aspartate (R00480, EC 2.7.2.4). Catalysed by aspartate kinase: A6J81_06025, A6J81_15490; bifunctional aspartokinase / homoserine dehydrogenase 1: A6J81_13435; bifunctional aspartokinase / homoserine dehydrogenase 2: metL (A6J81_16010).
Step 2: 4-Phospho-L-aspartate => L-Aspartate 4-semialdehyde. L-Aspartate 4-semialdehyde + Orthophosphate + NADP+ <=> 4-Phospho-L-aspartate + NADPH + H+ (R02291, EC 1.2.1.11). Catalysed by aspartate-semialdehyde dehydrogenase: asd (A6J81_18780).
Step 3: L-Aspartate 4-semialdehyde <=> L-Homoserine. L-Homoserine + NAD+ <=> L-Aspartate 4-semialdehyde + NADH + H+ (R01773, EC 1.1.1.3). Catalysed by bifunctional aspartokinase / homoserine dehydrogenase 1: A6J81_13435; bifunctional aspartokinase / homoserine dehydrogenase 2: metL. Alternatively: L-Homoserine + NADP+ <=> L-Aspartate 4-semialdehyde + NADPH + H+ (R01775, EC 1.1.1.3). Catalysed by bifunctional aspartokinase / homoserine dehydrogenase 1: A6J81_13435; bifunctional aspartokinase / homoserine dehydrogenase 2: metL.
Step 4: L-Homoserine => O-Phospho-L-homoserine. ATP + L-Homoserine <=> ADP + O-Phospho-L-homoserine (R01771, EC 2.7.1.39). Catalysed by homoserine kinase: A6J81_13430.
Step 5: O-Phospho-L-homoserine => L-Threonine. O-Phospho-L-homoserine + H2O <=> L-Threonine + Orthophosphate (R01466, EC 4.2.3.1). Catalysed by threonine synthase: A6J81_13425.

## Serine biosynthesis, glycerate-3P => serine (module M00020, complete in this genome)
Step 1: 3-Phospho-D-glycerate <=> 3-Phosphonooxypyruvate. 3-Phospho-D-glycerate + NAD+ <=> 3-Phosphonooxypyruvate + NADH + H+ (R01513, EC 1.1.1.95). Catalysed by D-3-phosphoglycerate dehydrogenase / 2-oxoglutarate reductase: A6J81_04050, A6J81_21505.
Step 2: 3-Phosphonooxypyruvate <=> O-Phospho-L-serine. O-Phospho-L-serine + 2-Oxoglutarate <=> 3-Phosphonooxypyruvate + L-Glutamate (R04173, EC 2.6.1.52). Catalysed by phosphoserine aminotransferase: A6J81_08230.
Step 3: O-Phospho-L-serine => L-Serine. O-Phospho-L-serine + H2O <=> L-Serine + Orthophosphate (R00582, EC 3.1.3.3). Catalysed by phosphoserine phosphatase: serB (A6J81_13525).

## Glycine cleavage system (module M00621, complete in this genome)
Step 1: Glycine + Lipoylprotein <=> [Protein]-S8-aminomethyldihydrolipoyllysine + CO2 (R03425, EC 1.4.4.2). Catalysed by glycine cleavage system P protein (glycine dehydrogenase): A6J81_21560.
Step 2: [Protein]-S8-aminomethyldihydrolipoyllysine + Tetrahydrofolate <=> Dihydrolipoylprotein + 5,10-Methylenetetrahydrofolate + Ammonia (R04125, EC 2.1.2.10). Catalysed by glycine cleavage system T protein (aminomethyltransferase): gcvT (A6J81_21550).
Step 3: Dihydrolipoylprotein => Lipoylprotein. Dihydrolipoylprotein + NAD+ <=> Lipoylprotein + NADH + H+ (R03815, EC 1.8.1.4). Catalysed by dihydrolipoyl dehydrogenase: lpdA (A6J81_12800).
Step 4: From the substrate of step 2: Glycine + Tetrahydrofolate => Ammonia + 5,10-Methylenetetrahydrofolate. Glycine + Tetrahydrofolate + NAD+ <=> 5,10-Methylenetetrahydrofolate + Ammonia + CO2 + NADH + H+ (R01221, EC 1.4.1.27). Catalysed by glycine cleavage system P protein (glycine dehydrogenase): A6J81_21560; dihydrolipoyl dehydrogenase: lpdA; glycine cleavage system T protein (aminomethyltransferase): gcvT; glycine cleavage system H protein: gcvH (A6J81_21555).

## Further reactions
- L-Aspartate 4-semialdehyde => L-2,4-Diaminobutanoate. L-Glutamate + L-Aspartate 4-semialdehyde <=> 2-Oxoglutarate + L-2,4-Diaminobutanoate (R06977, EC 2.6.1.76). Catalysed by diaminobutyrate-2-oxoglutarate transaminase: A6J81_06020.
- Glycine <=> L-Serine. 5,10-Methylenetetrahydrofolate + Glycine + H2O <=> Tetrahydrofolate + L-Serine (R00945, EC 2.1.2.1). Catalysed by glycine hydroxymethyltransferase: A6J81_23605.
- L-Serine => Pyruvate. L-Serine <=> Pyruvate + Ammonia (R00220, EC 4.3.1.17, 4.3.1.19). Catalysed by L-serine dehydratase: A6J81_00245, A6J81_06410, A6J81_20330, A6J81_22085; threonine dehydratase: ilvA (A6J81_16950), A6J81_20305.
- Betaine aldehyde => Betaine. Betaine aldehyde + NAD+ + H2O <=> Betaine + NADH + 2 H+ (R02565, EC 1.2.1.8). Catalysed by betaine-aldehyde dehydrogenase: A6J81_03205.
- Betaine aldehyde => Betaine. Betaine aldehyde + NADP+ + H2O <=> Betaine + NADPH + 2 H+ (R02566, EC 1.2.1.8). Catalysed by betaine-aldehyde dehydrogenase: A6J81_03205.
- L-2,4-Diaminobutanoate => 1,3-Diaminopropane. L-2,4-Diaminobutanoate <=> 1,3-Diaminopropane + CO2 (R07650, EC 4.1.1.86). Catalysed by L-2,4-diaminobutyrate decarboxylase: A6J81_06015.
- L-Threonine <=> Glycine. L-Threonine <=> Glycine + Acetaldehyde (R00751, EC 4.1.2.48). Catalysed by threonine aldolase: A6J81_00600.
- Glycine <=> L-2-Amino-3-oxobutanoic acid. Acetyl-CoA + Glycine <=> CoA + L-2-Amino-3-oxobutanoic acid (R00371, EC 2.3.1.29). Catalysed by glycine C-acetyltransferase: kbl (A6J81_17850).
- Glycine <=> L-Allothreonine. L-Allothreonine <=> Glycine + Acetaldehyde (R06171, EC 4.1.2.48). Catalysed by threonine aldolase: A6J81_00600.
- L-Allothreonine => L-2-Amino-3-oxobutanoic acid. L-Allothreonine + NADP+ <=> L-2-Amino-3-oxobutanoic acid + NADPH + H+ (R10851, EC 1.1.1.381). Catalysed by 3-hydroxy acid dehydrogenase / malonic semialdehyde reductase: A6J81_03970.
- L-Threonine => 2-Oxobutanoate. L-Threonine <=> 2-Oxobutanoate + Ammonia (R00996, EC 4.3.1.19). Catalysed by threonine dehydratase: ilvA, A6J81_20305.
- L-Threonine => L-2-Amino-3-oxobutanoic acid. L-Threonine + NAD+ <=> L-2-Amino-3-oxobutanoic acid + NADH + H+ (R01465, EC 1.1.1.103). Catalysed by threonine 3-dehydrogenase: A6J81_17855.
- L-Serine <=> D-Serine (R00589, EC 5.1.1.10). Catalysed by amino-acid racemase: A6J81_21840.
- D-Serine <=> Pyruvate. D-Serine <=> Pyruvate + Ammonia (R00221, EC 4.3.1.18). Catalysed by D-serine dehydratase: dsdA (A6J81_17370).
- L-Serine => Phosphatidylserine. CDP-diacylglycerol + L-Serine <=> CMP + Phosphatidylserine (R01800, EC 2.7.8.8). Catalysed by CDP-diacylglycerol---serine O-phosphatidyltransferase: A6J81_23425.
- L-Serine => L-Tryptophan. L-Serine + Indoleglycerol phosphate <=> L-Tryptophan + D-Glyceraldehyde 3-phosphate + H2O (R02722, EC 4.2.1.20). Catalysed by tryptophan synthase alpha chain: A6J81_05370; tryptophan synthase beta chain: trpB (A6J81_05365).
- D-Glycerate <=> Hydroxypyruvate. D-Glycerate + NAD+ <=> Hydroxypyruvate + NADH + H+ (R01388, EC 1.1.1.81). Catalysed by glyoxylate/hydroxypyruvate/2-ketogluconate reductase: A6J81_18180; glyoxylate/hydroxypyruvate reductase: A6J81_07480.
- D-Glycerate <=> Hydroxypyruvate. D-Glycerate + NADP+ <=> Hydroxypyruvate + NADPH + H+ (R01392, EC 1.1.1.79, 1.1.1.81). Catalysed by glyoxylate/hydroxypyruvate/2-ketogluconate reductase: A6J81_18180; glyoxylate/hydroxypyruvate reductase: A6J81_07480.
- D-Glycerate => 2-Phospho-D-glycerate. D-Glycerate + ATP <=> 2-Phospho-D-glycerate + ADP (R08572, EC 2.7.1.165). Catalysed by glycerate 2-kinase: A6J81_10565, A6J81_20280, A6J81_22140.
- 2-Phospho-D-glycerate <=> 3-Phospho-D-glycerate (R01518, EC 5.4.2.11, 5.4.2.12). Catalysed by 2,3-bisphosphoglycerate-dependent phosphoglycerate mutase: A6J81_09225; 2,3-bisphosphoglycerate-independent phosphoglycerate mutase: A6J81_17880; 2,3-bisphosphoglycerate-dependent phosphoglycerate mutase: A6J81_13485.

## Modules complete in this genome
- Serine biosynthesis, glycerate-3P => serine (M00020)
- Threonine biosynthesis, aspartate => homoserine => threonine (M00018)
- Glycine cleavage system (M00621)
